MapMan bin: RNA biosynthesis > RNA polymerase I-dependent transcription > CCG-interacting transcriptional regulator (CBP)
Species: Triticum dicoccoides
Database: MapMan bin assignment (PLAZA 5.0)
Identifier: 15.2.4
Parent bin: RNA biosynthesis > RNA polymerase I-dependent transcription

Genes assigned to this bin (2):
- LOC119303268 (CCG-binding protein 1-like)
- TRIDC5BG062660
